Fatty acid biosynthesis in Aphanothece hegewaldii CCALA 016

Class: Lipid metabolism. Proteins placed by automatic annotation (unreviewed entries).

Member: beta-ketoacyl-[acyl-carrier-protein] synthase III (EC 2.3.1.180); branched-chain beta-ketoacyl-[acyl-carrier-protein] synthase (EC 2.3.1.300). Genes: fabH (C7H19_02430, A0A2T1M2E9)
  malonyl-[ACP] + acetyl-CoA + H(+) = 3-oxobutanoyl-[ACP] + CO2 + CoA [RHEA:12080]
  2-methylpropanoyl-CoA + malonyl-[ACP] + H(+) = 4-methyl-3-oxopentanoyl-[ACP] + CO2 + CoA [RHEA:42268]
  3-methylbutanoyl-CoA + malonyl-[ACP] + H(+) = 5-methyl-3-oxohexanoyl-[ACP] + CO2 + CoA [RHEA:42272]
  (2S)-2-methylbutanoyl-CoA + malonyl-[ACP] + H(+) = (4S)-4-methyl-3-oxohexanoyl-[ACP] + CO2 + CoA [RHEA:42276]
Member: 3-oxoacyl-[acyl-carrier-protein] reductase (EC 1.1.1.100). Genes: C7H19_10410 (A0A2T1LYA9)
  a (3R)-hydroxyacyl-[ACP] + NADP(+) = a 3-oxoacyl-[ACP] + NADPH + H(+) [RHEA:17397]
Member: beta-ketoacyl-[acyl-carrier-protein] synthase I (EC 2.3.1.41); beta-ketoacyl-[acyl-carrier-protein] synthase II (EC 2.3.1.179). Genes: fabF (C7H19_06130, A0A2T1M063)
  a fatty acyl-[ACP] + malonyl-[ACP] + H(+) = a 3-oxoacyl-[ACP] + holo-[ACP] + CO2 [RHEA:22836]
  (9Z)-hexadecenoyl-[ACP] + malonyl-[ACP] + H(+) = 3-oxo-(11Z)-octadecenoyl-[ACP] + holo-[ACP] + CO2 [RHEA:55040]
Other members. Genes: C7H19_13070 (A0A2T1LWS1), acpP (C7H19_06135, A0A2T1M078)
